PpGpp biosynthesis in Stenotrophomonas koreensis

Class: Purine metabolism. Proteins placed by automatic annotation (unreviewed entries).

Sub-pathway: ppGpp from GDP
Step 1 of 1: guanosine-3',5'-bis(diphosphate) 3'-diphosphatase (EC 3.1.7.2). Genes: ABB25_11350 (A0A0R0BEI8)
  guanosine 3',5'-bis(diphosphate) + H2O = GDP + diphosphate + H(+) [RHEA:14253]
